Organism: Megamonas hypermegale NCTC10570, genome GCF_900187035.1 (Negativicutes); 1 of 37 orthologous groups of one pathway present.

- MltE, Lytic murein transglycosylase or regulatory protein (may contain LysM/invasin domain), includes type III secretion system proteins IagB/IpgF/YsaH (COG0741): CKV65_RS06090 (WP_027890365.1, 185 aa)
Not found in this genome: FlgN (COG3418), LcrH (COG6021), LcrQ (COG6030), SctA (COG6009), SctB (COG6010), SctD (COG6011), SctE (COG5613), SctF (COG6012), SctG (COG3126), SctI (COG6013), SctJ (COG4669), SctK (COG6014), SctL (COG1317), SctN (COG1157), SctO (COG6015), SctP (COG6016), SctQ (COG1886), SctR (COG4790), SctS (COG4794), SctT (COG4791), SctU (COG4792), SctV (COG4789), SctW (COG6017), SycN (COG6023), TyeA (COG6024), YlqH (COG2257), YopE (COG6025), YopH (COG5599), YopM (COG4886), YopP (COG6026), YopR (COG6028), YopT (COG6029), YscB (COG6020), YscE (COG6019), YscG (COG6018), YscX (COG6022)

Pathway or system: Type III secretion system.
